Organism: Homo sapiens
Modification: phosphorylation
Evidence: text mining, prediction, high-throughput screens or automatic expansion of pathway diagrams; not curated as such by hand; the effect may be indirect

Proteins and sites reported downstream:
LRRK2: Ser935 [REACH; PMID 22723946]
PIK3R1: Tyr607 [REACH; PMID 32222576]

Upstream protein: MYD88
Protein name: Myeloid differentiation primary response protein MyD88